Peptidoglycan biosynthesis in Psychromicrobium lacuslunae

Class: Cell wall biogenesis. Proteins placed by automatic annotation (unreviewed entries).

Member: D-alanine--D-alanine ligase (EC 6.3.2.4). Genes: ddl (UM93_06395, A0A0D4BY53), ddl (UM93_12280, A0A0D4C0I6)
  2 D-alanine + ATP = D-alanyl-D-alanine + ADP + phosphate + H(+) [RHEA:11224]
Member: UDP-N-acetylmuramate dehydrogenase (EC 1.3.1.98). Genes: murB (UM93_10135, A0A0D4C3S7)
  UDP-N-acetyl-alpha-D-muramate + NADP(+) = UDP-N-acetyl-3-O-(1-carboxyvinyl)-alpha-D-glucosamine + NADPH + H(+) [RHEA:12248]
Member: glutamate racemase (EC 5.1.1.3). Genes: murI (UM93_07020, A0A0D4BXZ2)
  L-glutamate = D-glutamate [RHEA:12813]
Member: UDP-N-acetylmuramoyl-L-alanine--D-glutamate ligase (EC 6.3.2.9). Genes: murD (UM93_02855, A0A0D4BX76)
  UDP-N-acetyl-alpha-D-muramoyl-L-alanine + D-glutamate + ATP = UDP-N-acetyl-alpha-D-muramoyl-L-alanyl-D-glutamate + ADP + phosphate + H(+) [RHEA:16429]
Member: UDP-N-acetylglucosamine 1-carboxyvinyltransferase (EC 2.5.1.7). Genes: murA (UM93_06410, A0A0D4BXR4)
  phosphoenolpyruvate + UDP-N-acetyl-alpha-D-glucosamine = UDP-N-acetyl-3-O-(1-carboxyvinyl)-alpha-D-glucosamine + phosphate [RHEA:18681]
Member: UDP-N-acetylmuramoyl-tripeptide--D-alanyl-D-alanine ligase (EC 6.3.2.10). Genes: murF (UM93_02845, A0A0D4BWL6)
  D-alanyl-D-alanine + UDP-N-acetyl-alpha-D-muramoyl-L-alanyl-gamma-D-glutamyl-meso-2,6-diaminopimelate + ATP = UDP-N-acetyl-alpha-D-muramoyl-L-alanyl-gamma-D-glutamyl-meso-2,6-diaminopimeloyl-D-alanyl-D-alanine + ADP + phosphate + H(+) [RHEA:28374]
Member: phospho-N-acetylmuramoyl-pentapeptide-transferase (EC 2.7.8.13). Genes: mraY (UM93_02850, A0A0D4BX64)
  UDP-N-acetyl-alpha-D-muramoyl-L-alanyl-gamma-D-glutamyl-meso-2,6-diaminopimeloyl-D-alanyl-D-alanine + di-trans,octa-cis-undecaprenyl phosphate = di-trans,octa-cis-undecaprenyl diphospho-N-acetyl-alpha-D-muramoyl-L-alanyl-D-glutamyl-meso-2,6-diaminopimeloyl-D-alanyl-D-alanine + UMP [RHEA:28386]
Member: undecaprenyldiphospho-muramoylpentapeptide beta-N-acetylglucosaminyltransferase (EC 2.4.1.227). Genes: murG (UM93_02865, A0A0D4BWL7)
  di-trans,octa-cis-undecaprenyl diphospho-N-acetyl-alpha-D-muramoyl-L-alanyl-D-glutamyl-meso-2,6-diaminopimeloyl-D-alanyl-D-alanine + UDP-N-acetyl-alpha-D-glucosamine = di-trans,octa-cis-undecaprenyl diphospho-[N-acetyl-alpha-D-glucosaminyl-(1->4)]-N-acetyl-alpha-D-muramoyl-L-alanyl-D-glutamyl-meso-2,6-diaminopimeloyl-D-alanyl-D-alanine + UDP + H(+) [RHEA:31227]
Other members. Genes: UM93_00610 (A0A0D4BWB6), murE (UM93_02840, A0A0D4BWL2)
